# Exopolysaccharide biosynthesis - Peredibacter starrii
KEGG pathway psti00543
Organism: Peredibacter starrii (Prokaryotes > Bacteria > Bdellovibrionota > Peredibacter)
The steps and any description are KEGG's general ones. This genome's genes are matched to them by orthology.
Class: Metabolism > Glycan biosynthesis and metabolism

Genes:
- SOO65_14780: serine acetyltransferase [K00640; EC 2.3.1.30]
